Pathway: Biotin metabolism - Synechocystis sp. PCC 6803
KEGG pathway syn00780
Organism: Synechocystis sp. PCC 6803 (Prokaryotes > Bacteria > Cyanobacteriota > Synechocystis)
Derived from the reference map by orthology, which does not show that the pathway is active here.
Class: Metabolism > Metabolism of cofactors and vitamins

Biotin (vitamin H or vitamin B7) is the essential cofactor of biotin-dependent carboxylases, such as pyruvate carboxylase and acetyl-CoA carboxylase. Mammals cannot synthesize biotin, while in bacteria, fungi, and plants it is synthesized from pimelate thioester through different pathways. In E. coli and many organisms, pimelate thioester is derived from malonyl-ACP. The pathway starts with the methylation to malonyl-ACP methyl ester, followed by the fatty acid chain elongation cycle to form pimeloyl-ACP methyl ester, which is then demethylated to form pimeloyl-ACP. Pimeloyl-ACP is converted to biotin through the final four steps in the biotin bicyclic ring assembly, which are conserved among biotin-producing organisms. In B. subtilis, biotin is derived from pimeloyl-ACP formed by oxidative cleavage of long-chain acyl-ACPs. Some bacteria synthesize biotin from pimeloyl-CoA derived from pimelate. Biotin is covalently attached to biotin-dependent carboxylase by biotin protein ligase, also known as holocarboxylase synthase in mammals, to form an active holocarboxylase. After degradation of the biotinylated carboxylase into biocytin, it is further degraded by biotinidase to release free biotin, which is recycled in holocarboxylase synthesis. Biotin is catabolized by beta-oxidation of the valeric acid side chain or oxidation of sulfur in the heterocyclic ring.

## Biotin biosynthesis, BioU pathway, pimeloyl-ACP/CoA => biotin (module M00950, complete in this genome)
Step 1: Pimeloyl-[acyl-carrier protein] => 8-Amino-7-oxononanoate. Pimeloyl-[acyl-carrier protein] + L-Alanine <=> 8-Amino-7-oxononanoate + Acyl-carrier protein + CO2 (R10124, EC 2.3.1.47). Catalysed by 8-amino-7-oxononanoate synthase: bioF (slr0917).
Step 2: New starting compound: Pimeloyl-CoA => 8-Amino-7-oxononanoate. Pimeloyl-CoA + L-Alanine <=> 8-Amino-7-oxononanoate + CoA + CO2 (R03210, EC 2.3.1.47). Catalysed by 8-amino-7-oxononanoate synthase: bioF.
Step 3: 8-Amino-7-oxononanoate => 8-Amino-7-(carboxyamino)nonanoate. 8-Amino-7-oxononanoate + Protein lysine + CO2 <=> 8-Amino-7-(carboxyamino)nonanoate + [Protein]-(S)-2-amino-6-oxohexanoate (R12935, EC 2.6.1.121). Catalysed by 8-amino-7-oxononanoate carboxylating dehydrogenase: slr0355.
Step 4: 8-Amino-7-(carboxyamino)nonanoate => Dethiobiotin. 8-Amino-7-(carboxyamino)nonanoate + ATP <=> Dethiobiotin + ADP + Orthophosphate (R12934, EC 6.3.3.3). Catalysed by dethiobiotin synthetase: dethiobiotin synthetase (slr0523).
Step 5: Dethiobiotin => Biotin. Dethiobiotin + Sulfur donor + 2 S-Adenosyl-L-methionine + 2 e- + 2 H+ <=> Biotin + 2 L-Methionine + 2 5'-Deoxyadenosine (R01078, EC 2.8.1.6). Catalysed by biotin synthase: bioB (slr1364).

## Pimeloyl-ACP biosynthesis, BioC-BioH pathway, malonyl-ACP => pimeloyl-ACP (module M00572, partly present)
Step 1: Malonyl-[acyl-carrier protein] => Malonyl-[acp] methyl ester. Reaction R09543. No gene is listed for this step.
Step 2: Malonyl-[acp] methyl ester => 3-Ketoglutaryl-[acp] methyl ester. Malonyl-[acp] methyl ester + Malonyl-[acyl-carrier protein] <=> 3-Ketoglutaryl-[acp] methyl ester + CO2 + Acyl-carrier protein (R10115, EC 2.3.1.179). Catalysed by 3-oxoacyl-[acyl-carrier-protein] synthase II: fabF (sll1069), fabF (slr1332).
Step 3: 3-Ketoglutaryl-[acp] methyl ester => 3-Hydroxyglutaryl-[acp] methyl ester. 3-Ketoglutaryl-[acp] methyl ester + NADPH + H+ <=> 3-Hydroxyglutaryl-[acp] methyl ester + NADP+ (R10116, EC 1.1.1.100). Catalysed by 3-oxoacyl-[acyl-carrier protein] reductase: sll5079, fabG (slr0886).
Step 4: 3-Hydroxyglutaryl-[acp] methyl ester => Enoylglutaryl-[acp] methyl ester. 3-Hydroxyglutaryl-[acp] methyl ester <=> Enoylglutaryl-[acp] methyl ester + H2O (R10117, EC 4.2.1.59). Catalysed by 3-hydroxyacyl-[acyl-carrier-protein] dehydratase: fabZ (sll1605).
Step 5: Enoylglutaryl-[acp] methyl ester => Glutaryl-[acp] methyl ester. Enoylglutaryl-[acp] methyl ester + NADPH + H+ <=> Glutaryl-[acp] methyl ester + NADP+ (R10118, EC 1.3.1.10). Catalysed by enoyl-[acyl-carrier protein] reductase I: envM (slr1051).
Step 6: Glutaryl-[acp] methyl ester => 3-Ketopimeloyl-[acp] methyl ester. Glutaryl-[acp] methyl ester + Malonyl-[acyl-carrier protein] <=> 3-Ketopimeloyl-[acp] methyl ester + CO2 + Acyl-carrier protein (R10119, EC 2.3.1.179). Catalysed by 3-oxoacyl-[acyl-carrier-protein] synthase II: fabF.
Step 7: 3-Ketopimeloyl-[acp] methyl ester => 3-Hydroxypimeloyl-[acp] methyl ester. 3-Ketopimeloyl-[acp] methyl ester + NADPH + H+ <=> 3-Hydroxypimeloyl-[acp] methyl ester + NADP+ (R10120, EC 1.1.1.100). Catalysed by 3-oxoacyl-[acyl-carrier protein] reductase: sll5079, fabG.
Step 8: 3-Hydroxypimeloyl-[acp] methyl ester => Enoylpimeloyl-[acp] methyl ester. 3-Hydroxypimeloyl-[acp] methyl ester <=> Enoylpimeloyl-[acp] methyl ester + H2O (R10121, EC 4.2.1.59). Catalysed by 3-hydroxyacyl-[acyl-carrier-protein] dehydratase: fabZ.
Step 9: Enoylpimeloyl-[acp] methyl ester => Pimeloyl-[acyl-carrier protein] methyl ester. Enoylpimeloyl-[acp] methyl ester + NADPH + H+ <=> Pimeloyl-[acyl-carrier protein] methyl ester + NADP+ (R10122, EC 1.3.1.10). Catalysed by enoyl-[acyl-carrier protein] reductase I: envM.
Step 10: Pimeloyl-[acyl-carrier protein] methyl ester => Pimeloyl-[acyl-carrier protein]. Reaction R09725. No gene is listed for this step.

## Further reactions
  7,8-Diaminononanoate => Dethiobiotin. ATP + 7,8-Diaminononanoate + CO2 <=> ADP + Orthophosphate + Dethiobiotin (R03182, EC 6.3.3.3). Catalysed by dethiobiotin synthetase: dethiobiotin synthetase.
  Biotin => Biotinyl-5'-AMP. ATP + Biotin <=> Diphosphate + Biotinyl-5'-AMP (R01074, EC 6.3.4.15). Catalysed by BirA family transcriptional regulator, biotin operon repressor / biotin---[acetyl-CoA-carboxylase] ligase: birA (sll1655).
  Biotinyl-5'-AMP => Holo-[carboxylase]. Biotinyl-5'-AMP + Apo-[carboxylase] <=> AMP + Holo-[carboxylase] (R05145, EC 6.3.4.15). Catalysed by BirA family transcriptional regulator, biotin operon repressor / biotin---[acetyl-CoA-carboxylase] ligase: birA.

## Modules complete in this genome
  Biotin biosynthesis, BioU pathway, pimeloyl-ACP/CoA => biotin (M00950)
